Organism: Cytospora leucostoma. Proteins placed by automatic annotation (unreviewed entries).

Sub-pathway: glycerone phosphate from glycerol (oxidative route)
Step 2 of 2: glycerone kinase (EC 2.7.1.29); triokinase (EC 2.7.1.28). Genes: VPNG_06612 (A0A423WUW2), VPNG_05561 (A0A423X7S2)
  dihydroxyacetone + ATP = dihydroxyacetone phosphate + ADP + H(+) [RHEA:15773]
  D-glyceraldehyde + ATP = D-glyceraldehyde 3-phosphate + ADP + H(+) [RHEA:13941]

Pathway: glycerol fermentation (polyol metabolism) in Cytospora leucostoma.
